LPS lipid A biosynthesis in Acetonema longum DSM 6540

Class: Bacterial outer membrane biogenesis. Proteins placed by automatic annotation (unreviewed entries).

Member: UDP-N-acetylglucosamine diphosphorylase (EC 2.7.7.23); glucosamine-1-phosphate N-acetyltransferase (EC 2.3.1.157). Genes: glmU (ALO_09484, F7NIJ4)
  N-acetyl-alpha-D-glucosamine 1-phosphate + UTP + H(+) = UDP-N-acetyl-alpha-D-glucosamine + diphosphate [RHEA:13509]
  alpha-D-glucosamine 1-phosphate + acetyl-CoA = N-acetyl-alpha-D-glucosamine 1-phosphate + CoA + H(+) [RHEA:13725]
Member: UDP-3-O-(3-hydroxymyristoyl)glucosamine N-acyltransferase (EC 2.3.1.191). Genes: lpxD (ALO_15722, F7NM18)
  a UDP-3-O-[(3R)-3-hydroxyacyl]-alpha-D-glucosamine + a (3R)-hydroxyacyl-[ACP] = a UDP-2-N,3-O-bis[(3R)-3-hydroxyacyl]-alpha-D-glucosamine + holo-[ACP] + H(+) [RHEA:53836]
Member: lipid-A-disaccharide synthase (EC 2.4.1.182). Genes: lpxB (ALO_15677, F7NM09)
  a lipid X + a UDP-2-N,3-O-bis[(3R)-3-hydroxyacyl]-alpha-D-glucosamine = a lipid A disaccharide + UDP + H(+) [RHEA:67828]
